Carbohydrate-active enzymes of one genome, by CAZy family (locus or protein name [GenBank protein]).
Glycoside Hydrolases (GH) in 37 proteins; GlycosylTransferases (GT) in 38 proteins; Polysaccharide Lyases (PL) in 2 proteins; Carbohydrate Esterases (CE) in 11 proteins; Carbohydrate-Binding Modules (CBM) in 10 proteins

GH1
  BPUM_0210 [ABV60909.1]
  BPUM_1741 [ABV62413.1]
  BPUM_2118 [ABV62787.1]
  BPUM_3538 [ABV64183.1]
  BPUM_3565 [ABV64209.1]
  BPUM_3643 [ABV64287.1]
  BPUM_3662 [ABV64306.1]
GH3
  BPUM_0154 [ABV60853.1]
GH4
  BPUM_0661 [ABV61353.1]
  BPUM_0667 [ABV61359.1]
  BPUM_1750 [ABV62422.1]
  BPUM_3503 [ABV64151.1]
GH5
  BPUM_1561 [ABV62243.1]
GH9+CBM3
  BPUM_1558 [ABV62240.1]
GH10
  BPUM_1560 [ABV62242.1]
GH11
  BPUM_1827 [ABV62498.1]
GH13
  BPUM_0729 [ABV61416.1]
GH16
  BPUM_0463 [ABV61158.1]
GH23
  BPUM_0576 [ABV61269.1]
  BPUM_1086 [ABV61770.1]
  BPUM_1845 [ABV62516.1]
GH28
  BPUM_2983 [ABV63637.1]
GH30
  BPUM_1747 [ABV62419.1]
GH32
  BPUM_3451 [ABV64101.1]
GH33
  BPUM_2975 [ABV63629.1]
GH38
  BPUM_0216 [ABV60915.1]
GH42
  BPUM_3617 [ABV64261.1]
GH43+CBM6
  BPUM_1748 [ABV62420.1]
GH43+CBM91
  BPUM_1831 [ABV62502.1]
GH48
  BPUM_1559 (CelB) [ABV62241.1]
GH51
  BPUM_2508 [ABV63170.1]
GH53
  BPUM_3616 [ABV64260.1]
GH73
  BPUM_3233 [ABV63886.1]
GH105
  BPUM_2659 [ABV63317.1]
GH126
  BPUM_0401 (YdaJ) [ABV61096.1]
GH171
  BPUM_0153 [ABV60852.1]
GT1
  BPUM_3097 [ABV63751.1]
GT2
  BPUM_0404 [ABV61099.1]
  BPUM_0679 [ABV61369.1]
  BPUM_0690 [ABV61380.1]
  BPUM_0800 [ABV61484.1]
  BPUM_1894 [ABV62564.1]
  BPUM_2691 [ABV63349.1]
  BPUM_3076 [ABV63730.1]
  BPUM_3079 [ABV63733.1]
  BPUM_3158 [ABV63812.1]
  BPUM_3204 [ABV63858.1]
  BPUM_3222 [ABV63875.1]
  BPUM_3251 [ABV63904.1]
  BPUM_3398 [ABV64050.1]
  BPUM_3436 [ABV64087.1]
  BPUM_3445 [ABV64095.1]
GT4
  BPUM_1977 [ABV62647.1]
  BPUM_3078 [ABV63732.1]
  BPUM_3080 [ABV63734.1]
  BPUM_3203 [ABV63857.1]
  BPUM_3209 [ABV63863.1]
  BPUM_3229 [ABV63882.1]
GT4+GT4
  BPUM_3234 [ABV63887.1]
GT26
  BPUM_3231 [ABV63884.1]
GT28
  BPUM_1415 [ABV62098.1]
  BPUM_1928 [ABV62598.1]
GT51
  BPUM_0957 [ABV61641.1]
  BPUM_1964 [ABV62634.1]
  BPUM_2817 [ABV63472.1]
  BPUM_3388 [ABV64040.1]
GT119
  BPUM_3459 [ABV64109.1]
  BPUM_1414 [ABV62097.1]
  BPUM_1376 [ABV62059.1]
  BPUM_2729 [ABV63386.1]
GT122
  BPUM_3077 [ABV63731.1]
GTnc
  BPUM_0678 [ABV61368.1]
  BPUM_0680 [ABV61370.1]
  BPUM_3430 [ABV64081.1]
PL1
  BPUM_3515 [ABV64163.1]
PL9
  BPUM_3499 [ABV64147.1]
CE4
  BPUM_0148 [ABV60847.1]
  BPUM_0748 [ABV61434.1]
  BPUM_1573 [ABV62255.1]
  BPUM_2307 [ABV62976.1]
  BPUM_2320 [ABV62986.1]
  BPUM_3090 [ABV63744.1]
CE7
  BPUM_0297 [ABV60994.1]
CE8
  BPUM_1808 [ABV62479.1]
CE9
  BPUM_3138 [ABV63792.1]
CE12
  BPUM_0776 [ABV61461.1]
CE14
  BPUM_1978 [ABV62648.1]
CBM50
  BPUM_2424 [ABV63088.1]
  BPUM_1158 (XlyA) [ABV61842.1]
  BPUM_2040 [ABV62710.1]
  BPUM_2755 (XkdP) [ABV63411.1]
CBM50+CBM50
  BPUM_0897 [ABV61581.1]
  BPUM_1851 [ABV62522.1]
CBM50+CBM50+GH18
  BPUM_0513 [ABV61208.1]

Together, these records describe Bacillus pumilus SAFR-032.